Protein lipoylation via endogenous pathway in Janibacter indicus

Class: Protein modification. Proteins placed by automatic annotation (unreviewed entries).

Sub-pathway: protein N(6)-(lipoyl)lysine from octanoyl-[acyl-carrier-protein]
Step 1 of 2: lipoyl(octanoyl) transferase (EC 2.3.1.181). Genes: lipB (ASJ30_06400, A0A1L3MFU6)
  octanoyl-[ACP] + L-lysyl-[protein] = N(6)-octanoyl-L-lysyl-[protein] + holo-[ACP] + H(+) [RHEA:17665]
Step 2 of 2: lipoyl synthase (EC 2.8.1.8). Genes: lipA (ASJ30_06395, A0A1L3MFX5)
  [[Fe-S] cluster scaffold protein carrying a second [4Fe-4S](2+) cluster] + N(6)-octanoyl-L-lysyl-[protein] + 2 oxidized [2Fe-2S]-[ferredoxin] + 2 S-adenosyl-L-methionine + 4 H(+) = [[Fe-S] cluster scaffold protein] + N(6)-[(R)-dihydrolipoyl]-L-lysyl-[protein] + 4 Fe(3+) + 2 hydrogen sulfide + 2 5'-deoxyadenosine + 2 L-methionine + 2 reduced [2Fe-2S]-[ferredoxin] [RHEA:16585]
